A KEGG organism pathway
Organism: Parvularcula bermudensis (Prokaryotes > Bacteria > Alphaproteobacteria > Parvularcula)
Genes are placed on KEGG's reference pathway by orthology. The organism may not use every step.
Only part of this genome's gene assignments is listed here.

[Reaction sequence 1 (genes listed for only part of it)]
1. 5-Phospho-alpha-D-ribose 1-diphosphate <=> 1-(5-Phospho-D-ribosyl)-ATP. 1-(5-Phospho-D-ribosyl)-ATP + Diphosphate <=> ATP + 5-Phospho-alpha-D-ribose 1-diphosphate (R01071, EC 2.4.2.17). Catalysed by ATP phosphoribosyltransferase: PB2503_02027.
2. 1-(5-Phospho-D-ribosyl)-ATP => Phosphoribosyl-AMP. 1-(5-Phospho-D-ribosyl)-ATP + H2O <=> Phosphoribosyl-AMP + Diphosphate (R04035, EC 3.6.1.31). Catalysed by phosphoribosyl-ATP pyrophosphohydrolase: PB2503_05482.
3. Phosphoribosyl-AMP => 5-(5-Phospho-D-ribosylaminoformimino)-1-(5-phosphoribosyl)-imidazole-4-carboxamide. Phosphoribosyl-AMP + H2O <=> 5-(5-Phospho-D-ribosylaminoformimino)-1-(5-phosphoribosyl)-imidazole-4-carboxamide (R04037, EC 3.5.4.19). Catalysed by phosphoribosyl-AMP cyclohydrolase: PB2503_01642.
4. 5-(5-Phospho-D-ribosylaminoformimino)-1-(5-phosphoribosyl)-imidazole-4-carboxamide => N-(5'-Phospho-D-1'-ribulosylformimino)-5-amino-1-(5''-phospho-D-ribosyl)-4-imidazolecarboxamide. Reaction R04640.
5. N-(5'-Phospho-D-1'-ribulosylformimino)-5-amino-1-(5''-phospho-D-ribosyl)-4-imidazolecarboxamide => D-erythro-1-(Imidazol-4-yl)glycerol 3-phosphate. N-(5'-Phospho-D-1'-ribulosylformimino)-5-amino-1-(5''-phospho-D-ribosyl)-4-imidazolecarboxamide + L-Glutamine <=> D-erythro-1-(Imidazol-4-yl)glycerol 3-phosphate + 1-(5'-Phosphoribosyl)-5-amino-4-imidazolecarboxamide + L-Glutamate (R04558, EC 4.3.2.10). Catalysed by imidazole glycerol-phosphate synthase subunit HisF: PB2503_05487; imidazole glycerol-phosphate synthase subunit HisH: PB2503_05497.
6. D-erythro-1-(Imidazol-4-yl)glycerol 3-phosphate => 3-(Imidazol-4-yl)-2-oxopropyl phosphate. D-erythro-1-(Imidazol-4-yl)glycerol 3-phosphate <=> 3-(Imidazol-4-yl)-2-oxopropyl phosphate + H2O (R03457, EC 4.2.1.19). Catalysed by imidazoleglycerol-phosphate dehydratase: PB2503_05517.
7. 3-(Imidazol-4-yl)-2-oxopropyl phosphate <=> L-Histidinol phosphate. L-Histidinol phosphate + 2-Oxoglutarate <=> 3-(Imidazol-4-yl)-2-oxopropyl phosphate + L-Glutamate (R03243, EC 2.6.1.9). Catalysed by histidinol-phosphate aminotransferase: PB2503_02802, PB2503_08454.
8. L-Histidinol phosphate => L-Histidinol. Reaction R03013.
9. L-Histidinol => L-Histidinal. L-Histidinol + NAD+ <=> L-Histidinal + NADH + H+ (R03012, EC 1.1.1.23). Catalysed by histidinol dehydrogenase: PB2503_02002.
10. L-Histidinal => L-Histidine. L-Histidinal + H2O + NAD+ <=> L-Histidine + NADH + H+ (R01163, EC 1.1.1.23). Catalysed by histidinol dehydrogenase: PB2503_02002.

[Further reactions]
L-Glutamate + L-Cysteine => gamma-L-Glutamyl-L-cysteine. ATP + L-Glutamate + L-Cysteine <=> ADP + Orthophosphate + gamma-L-Glutamyl-L-cysteine (R00894, EC 6.3.2.2). Catalysed by glutamate---cysteine ligase: PB2503_11164.
L-Histidine => Hercynine. L-Histidine + 3 S-Adenosyl-L-methionine + H+ <=> Hercynine + 3 S-Adenosyl-L-homocysteine (R01169, EC 2.1.1.44). Catalysed by L-histidine Nalpha-methyltransferase: PB2503_05132.
N-Methylhistamine => Methylimidazole acetaldehyde. N-Methylhistamine + H2O + Oxygen <=> Methylimidazole acetaldehyde + Ammonia + Hydrogen peroxide (R04674, EC 1.4.3.4). Catalysed by monoamine oxidase: PB2503_05507.

Name of this pathway: Histidine metabolism - Parvularcula bermudensis
KEGG pathway pbr00340
Class: Metabolism > Amino acid metabolism
